Organism: Buttiauxella noackiae ATCC 51607. Proteins placed by automatic annotation (unreviewed entries).

Sub-pathway: D-glyceraldehyde 3-phosphate and acetaldehyde from 2-deoxy-alpha-D-ribose 1-phosphate
Step 2 of 2: deoxyribose-phosphate aldolase (EC 4.1.2.4). Genes: deoC (M979_2903, A0A1B7HK72)
  2-deoxy-D-ribose 5-phosphate = D-glyceraldehyde 3-phosphate + acetaldehyde [RHEA:12821]

Pathway: 2-deoxy-D-ribose 1-phosphate degradation (carbohydrate degradation) in Buttiauxella noackiae ATCC 51607.
